# Protein translocation > nucleus > nuclear pore complex (NPC)

Organism: Glycine max
Source: MapMan bin assignment (MapMan store resource 533)

Protein translocation > nucleus > nuclear pore complex (NPC) > outer ring (20):
LOC100779024, LOC100812825, LOC100781306, LOC100780788, LOC100803005, LOC100780721, LOC100778776, LOC100786552, LOC100785741, LOC100795073, LOC100807578, LOC100817671, LOC100793167, LOC100527204, LOC100808599, LOC100780148, LOC100819240, LOC100790967, LOC100790851, glyma.09g092000

Protein translocation > nucleus > nuclear pore complex (NPC) > inner ring (6):
LOC100796560 LOC100794352 LOC100798527 LOC100806289 LOC100777616 LOC100791857

Protein translocation > nucleus > nuclear pore complex (NPC) > linker subcomplex (5):
LOC100801853, LOC100777660, glyma.18g261800, glyma.18g028200, LOC100782831

Protein translocation > nucleus > nuclear pore complex (NPC) > transmembrane ring (3):
LOC100778001, LOC100796588, LOC100800150

Protein translocation > nucleus > nuclear pore complex (NPC) > nuclear basket (8):
- LOC100788022 (nuclear-pore anchor)
- LOC100797325 (nuclear pore complex protein NUP50A)
- LOC100803645 (nuclear pore complex protein NUP1)
- LOC100804833 (nuclear pore complex protein NUP1)
- LOC100811882 (nuclear-pore anchor)
- LOC100815527 (nuclear pore complex protein NUP1)
- LOC100816316 (nuclear pore complex protein NUP50A)
- LOC100818785 (nuclear pore complex protein NUP1)

Protein translocation > nucleus > nuclear pore complex (NPC) > central subcomplex (11):
glyma.10g172000, glyma.u016500, LOC100776992, LOC100783752, LOC100786534, LOC100789177, LOC100791608, LOC100797030, LOC100803145, LOC100803385, LOC100805204

Protein translocation > nucleus > nuclear pore complex (NPC) > cytoplasmic filaments (5):
- glyma.12g163300
- LOC100782777 (zinc finger CCCH domain-containing protein 16)
- LOC100794048 (nuclear pore complex protein NUP214)
- LOC100806517 (nuclear pore complex protein NUP214)
- LOC100814339 (zinc finger CCCH domain-containing protein 16)

Identifier: 23.5.1
Parent bin: Protein translocation > nucleus
Child terms with annotated genes: Protein translocation > nucleus > nuclear pore complex (NPC) > outer ring (20); Protein translocation > nucleus > nuclear pore complex (NPC) > inner ring (6); Protein translocation > nucleus > nuclear pore complex (NPC) > linker subcomplex (5); Protein translocation > nucleus > nuclear pore complex (NPC) > transmembrane ring (3); Protein translocation > nucleus > nuclear pore complex (NPC) > nuclear basket (8); Protein translocation > nucleus > nuclear pore complex (NPC) > central subcomplex (11); Protein translocation > nucleus > nuclear pore complex (NPC) > cytoplasmic filaments (5)
